A KEGG organism pathway
Organism: Methylomarinum roseum (Prokaryotes > Bacteria > other Gammaproteobacteria > Methylomarinum)
Derived from the reference map by orthology, which does not show that the pathway is active here.

## Reactions
L-Ornithine <=> D-Ornithine (R00672, EC 5.1.1.12). Catalysed by ornithine racemase: Q9L42_012475.
Links L-Aspartate 4-semialdehyde and L-2,4-Diaminobutanoate. L-Glutamate + L-Aspartate 4-semialdehyde <=> 2-Oxoglutarate + L-2,4-Diaminobutanoate (R06977, EC 2.6.1.76). Catalysed by diaminobutyrate-2-oxoglutarate transaminase: ectB (Q9L42_005590), ectB (Q9L42_007050), Q9L42_007585, Q9L42_007755.

Name of this pathway: Biosynthesis of various siderophores - Methylomarinum roseum
KEGG pathway mech00975
Class: Metabolism > Biosynthesis of other secondary metabolites
